L-cysteine biosynthesis in Candidatus Accumulibacter phosphatis

Class: Amino-acid biosynthesis. Proteins placed by automatic annotation (unreviewed entries).

Sub-pathway: L-cysteine from L-serine
Step 2 of 2: cysteine synthase (EC 2.5.1.47). Genes: ACCUM_3642 (A0A5S4ENP3), ACCUM_3355 (A0A5S4EPG8)
  O-acetyl-L-serine + hydrogen sulfide = L-cysteine + acetate [RHEA:14829]
